# C5-Branched dibasic acid metabolism - Campylobacter lanienae
KEGG pathway clx00660
Organism: Campylobacter lanienae (Prokaryotes > Bacteria > Campylobacterota > Campylobacter)
The steps and any description are KEGG's general ones. This genome's genes are matched to them by orthology.
Class: Metabolism > Carbohydrate metabolism

[Isoleucine biosynthesis, pyruvate => 2-oxobutanoate (module M00535, partly present)]
(1) Pyruvate => (R)-2-Methylmalate. Reaction R07399. No gene is listed for this step.
(2) (R)-2-Methylmalate <=> 2-Methylmaleate. (R)-2-Methylmalate <=> 2-Methylmaleate + H2O (R03896, EC 4.2.1.35). Catalysed by 3-isopropylmalate/(R)-2-methylmalate dehydratase large subunit: leuC (CLAN_1501); 3-isopropylmalate/(R)-2-methylmalate dehydratase small subunit: leuD (CLAN_1450).
(3) 2-Methylmaleate <=> D-erythro-3-Methylmalate. 2-Methylmaleate + H2O <=> D-erythro-3-Methylmalate (R03898, EC 4.2.1.35). Catalysed by 3-isopropylmalate/(R)-2-methylmalate dehydratase large subunit: leuC; 3-isopropylmalate/(R)-2-methylmalate dehydratase small subunit: leuD.
(4) D-erythro-3-Methylmalate <=> 2-Oxobutanoate. 2-Oxobutanoate + CO2 + NADH + H+ <=> D-erythro-3-Methylmalate + NAD+ (R00994, EC 1.1.1.85). Catalysed by 3-isopropylmalate dehydrogenase: leuB (CLAN_1449).

[Further reactions]
Pyruvate => (S)-2-Acetolactate. (S)-2-Acetolactate + CO2 <=> 2 Pyruvate (R00226, EC 2.2.1.6). Catalysed by acetolactate synthase I/II/III large subunit: ilvI (CLAN_0809); acetolactate synthase I/III small subunit: ilvH (CLAN_0808).
